EMBL GEMs Streptomyces thermovulgaris NRRL B 12375: Transport, Outer Membrane
Organism: Streptomyces thermovulgaris NRRL B 12375
12 reactions and 2 genes.
The model file names no subsystems; reactions are grouped by the subsystem or pathway that their identifiers have in BiGG, VMH, KEGG or MetaCyc, so a group may be only a fragment of its pathway.

reaction | equation | compartment | EC | gene rule | PMID
2DHGLCNtex: Ketogluconate transport via diffusion  extracellular to periplasm | 2-Dehydro-D-gluconate [extracellular space] <-> 2-Dehydro-D-gluconate [periplasm] | several | - | - | -
4HBALDtex: 4-hydroxybenzaldehyde transport via diffusion (extracellular to periplasm) | 4-Hydroxybenzaldehyde [extracellular space] <-> 4-Hydroxybenzaldehyde [periplasm] | several | - | WP_086794475.1 | -
4HBZtex: 4-Hydroxybenzoate transport (extracellular) | 4-Hydroxybenzoate [extracellular space] <-> 4-Hydroxybenzoate [periplasm] | several | - | WP_086794475.1 | -
ASO4tex: Arsenate transporter (extracellular to periplasm) | Arsenate [extracellular space] <-> Arsenate [periplasm] | several | - | WP_086794475.1 | -
BZALCtex: Benzyl alcohol transport via diffusion (extraorganism to periplasm) | Benzyl alcohol [periplasm] <-> Benzyl alcohol [extracellular space] | several | - | WP_086794475.1 | -
DADNtex: Deoxyadenosine transport via diffusion (extracellular to periplasm) | Deoxyadenosine [extracellular space] <-> Deoxyadenosine [periplasm] | several | - | - | -
GUAtex: Guanine transport via diffusion (extracellular to periplasm) | Guanine [extracellular space] <-> Guanine [periplasm] | several | - | WP_086794475.1 | -
HPAtex: 4-hydroxyphenylacetate transport via diffusion (extracellular to periplasm) | 4-Hydroxyphenylacetate [extracellular space] <-> 4-Hydroxyphenylacetate [periplasm] | several | - | WP_086793013.1 | -
K2L4Atex: KDO(2)-lipid IV A transport via vector (periplasm to extracellular) | KDO(2)-lipid IV(A) [periplasm] -> KDO(2)-lipid IV(A) [extracellular space] | several | - | - | -
OCDCEAtexi: Octadecenoate (n-C18:1) transport via facilitated irreversible diffusion (extracellular to periplasm) | Octadecenoate (n-C18:1) [extracellular space] -> Octadecenoate (n-C18:1) [periplasm] | several | - | - | -
OXFOtex: Oxalate:Formate antiporter (extracellular to periplasm) | Oxalate [extracellular space] <-> Oxalate [periplasm] | several | - | WP_086794475.1 | -
TOLtex: Toluene  outer membrane porin transport | Toluene [extracellular space] <-> Toluene [periplasm] | several | - | WP_086794475.1 | -

Genes: WP_086794475.1, WP_086793013.1